Organism: Halobacillus faecis. Proteins placed by automatic annotation (unreviewed entries).

Sub-pathway: AMP from ADP
Step 1 of 1: adenylate kinase (EC 2.7.4.3). Genes: adk (HFA01_34260, A0A511WVI5)
  AMP + ATP = 2 ADP [RHEA:12973]

Sub-pathway: AMP from adenine
Step 1 of 1: adenine phosphoribosyltransferase (EC 2.4.2.7). Genes: apt (HFA01_02210, A0A511WLF8)
  AMP + diphosphate = 5-phospho-alpha-D-ribose 1-diphosphate + adenine [RHEA:16609]

Pathway: AMP biosynthesis via salvage pathway (purine metabolism) in Halobacillus faecis.
